Tyrosine metabolism - Heterocephalus glaber (naked mole-rat)
KEGG pathway hgl00350
Organism: Heterocephalus glaber (naked mole-rat) (Eukaryotes > Animals > Mammals > Rodents)
Derived from the reference map by orthology, which does not show that the pathway is active here.
Class: Metabolism > Amino acid metabolism

[Tyrosine degradation, tyrosine => homogentisate (module M00044, complete in this genome)]
1. L-Tyrosine => 3-(4-Hydroxyphenyl)pyruvate. L-Tyrosine + 2-Oxoglutarate <=> 3-(4-Hydroxyphenyl)pyruvate + L-Glutamate (R00734, EC 2.6.1.1, 2.6.1.5). Catalysed by tyrosine aminotransferase: Tat (101698939); aspartate aminotransferase, cytoplasmic: Got1 (101713030), Got1l1 (101721522); aspartate aminotransferase, mitochondrial: Got2 (101712695). Alternatively: L-Tyrosine + H2O + Oxygen <=> 3-(4-Hydroxyphenyl)pyruvate + Ammonia + Hydrogen peroxide (R00729, EC 1.4.3.2). Catalysed by L-amino-acid oxidase: Il4i1 (101710424).
2. 3-(4-Hydroxyphenyl)pyruvate => Homogentisate. 3-(4-Hydroxyphenyl)pyruvate + Oxygen <=> Homogentisate + CO2 (R02521, EC 1.13.11.27). Catalysed by 4-hydroxyphenylpyruvate dioxygenase: Hpd (101703926).
3. Homogentisate => 4-Maleylacetoacetate. Homogentisate + Oxygen <=> 4-Maleylacetoacetate (R02519, EC 1.13.11.5). Catalysed by homogentisate 1,2-dioxygenase: Hgd (101696300).
4. 4-Maleylacetoacetate <=> 4-Fumarylacetoacetate (R03181, EC 5.2.1.2). Catalysed by maleylacetoacetate isomerase: Gstz1 (101706169).
5. 4-Fumarylacetoacetate => Acetoacetate + Fumarate. Acetoacetate + Fumarate <=> 4-Fumarylacetoacetate + H2O (R01364, EC 3.7.1.2). Catalysed by fumarylacetoacetase: Fah (101706288).

[Catecholamine biosynthesis, tyrosine => dopamine => noradrenaline => adrenaline (module M00042, complete in this genome)]
1. L-Tyrosine => 3,4-Dihydroxy-L-phenylalanine. L-Tyrosine + Oxygen <=> 3,4-Dihydroxy-L-phenylalanine + H2O (R00731, EC 1.14.18.1). Catalysed by tyrosinase: Tyr (101696609). Alternatively: Tetrahydrobiopterin + L-Tyrosine + Oxygen <=> 3,4-Dihydroxy-L-phenylalanine + Dihydrobiopterin + H2O (R01815, EC 1.14.16.2). Catalysed by tyrosine 3-monooxygenase: Th (101721615).
2. 3,4-Dihydroxy-L-phenylalanine => Dopamine. 3,4-Dihydroxy-L-phenylalanine <=> Dopamine + CO2 (R02080, EC 4.1.1.28). Catalysed by aromatic-L-amino-acid/L-tryptophan decarboxylase: Ddc (101697555).
3. Dopamine => L-Noradrenaline. Dopamine + 2 Ascorbate + Oxygen <=> L-Noradrenaline + 2 Monodehydroascorbate + H2O (R02535, EC 1.14.17.1). Catalysed by dopamine beta-monooxygenase: Dbh (101724312).
4. L-Noradrenaline => L-Adrenaline. S-Adenosyl-L-methionine + L-Noradrenaline <=> S-Adenosyl-L-homocysteine + L-Adrenaline (R02533, EC 2.1.1.28). Catalysed by phenylethanolamine N-methyltransferase: Pnmt (101706187).

[Thyroid hormone biosynthesis, tyrosine => triiodothyronine/thyroxine (module M00043, complete in this genome)]
1. L-Tyrosine => 3-Iodo-L-tyrosine. Hydroiodic acid + 3-Iodo-L-tyrosine <=> Iodine + L-Tyrosine (R03539, EC 1.11.1.8). Catalysed by thyroid peroxidase: Tpo (101704548).
2. 3-Iodo-L-tyrosine => 3,5-Diiodo-L-tyrosine. Hydroiodic acid + 3,5-Diiodo-L-tyrosine <=> 3-Iodo-L-tyrosine + Iodine (R03973, EC 1.11.1.8). Catalysed by thyroid peroxidase: Tpo.
3. 3,5-Diiodo-L-tyrosine => Triiodothyronine. 3-Iodo-L-tyrosine + 3,5-Diiodo-L-tyrosine + Hydrogen peroxide <=> Triiodothyronine + Dehydroalanine + 2 H2O (R03953, EC 1.11.1.8). Catalysed by thyroid peroxidase: Tpo.
4. From the product of step 2: 3,5-Diiodo-L-tyrosine => Thyroxine. 2 3,5-Diiodo-L-tyrosine + Hydrogen peroxide <=> Thyroxine + Dehydroalanine + 2 H2O (R03208, EC 1.11.1.8). Catalysed by thyroid peroxidase: Tpo.

[Further reactions]
3,4-Dihydroxyphenylacetaldehyde => 3,4-Dihydroxyphenylacetate. 3,4-Dihydroxyphenylacetaldehyde + NAD+ + H2O <=> 3,4-Dihydroxyphenylacetate + NADH + H+ (R03300, EC 1.2.1.5). Catalysed by aldehyde dehydrogenase (NAD(P)+): Aldh3a1 (101699453), Aldh3b1 (101722793), Aldh3b2 (101724442).
3,4-Dihydroxyphenylacetate => Homovanillate. S-Adenosyl-L-methionine + 3,4-Dihydroxyphenylacetate <=> S-Adenosyl-L-homocysteine + Homovanillate (R03304, EC 2.1.1.6). Catalysed by catechol O-methyltransferase: Comt (101717730), Tomt (101700140).
3,4-Dihydroxyphenylacetaldehyde => 3,4-Dihydroxyphenylacetate. 3,4-Dihydroxyphenylacetaldehyde + NADP+ + H2O <=> 3,4-Dihydroxyphenylacetate + NADPH + H+ (R03302, EC 1.2.1.5). Catalysed by aldehyde dehydrogenase (NAD(P)+): Aldh3a1, Aldh3b1, Aldh3b2.
L-Dopachrome <=> 5,6-Dihydroxyindole-2-carboxylate (R03673, EC 5.3.3.12). Catalysed by dopachrome tautomerase: Dct (101716269).
5,6-Dihydroxyindole-2-carboxylate => 5,6-Indolequinone-2-carboxylic acid. 2 5,6-Dihydroxyindole-2-carboxylate + Oxygen <=> 2 5,6-Indolequinone-2-carboxylic acid + 2 H2O (R08965, EC 1.14.18.-). Catalysed by tyrosinase-related protein 1: Tyrp1 (101704615).
5,6-Dihydroxyindole => Indole-5,6-quinone. 2 5,6-Dihydroxyindole + Oxygen <=> 2 Indole-5,6-quinone + 2 H2O (R04884, EC 1.14.18.1). Catalysed by tyrosinase: Tyr.
L-Tyrosine => Tyramine. L-Tyrosine <=> Tyramine + CO2 (R00736, EC 4.1.1.28). Catalysed by aromatic-L-amino-acid/L-tryptophan decarboxylase: Ddc.
Tyramine => 4-Hydroxyphenylacetaldehyde. Tyramine + H2O + Oxygen <=> 4-Hydroxyphenylacetaldehyde + Ammonia + Hydrogen peroxide (R02382, EC 1.4.3.21, 1.4.3.4). Catalysed by monoamine oxidase: Maoa (101725537), Maob (101724899); primary-amine oxidase: Aoc3 (101709673), 101721663.
4-Hydroxyphenylacetaldehyde <=> 4-Hydroxyphenylacetate. 4-Hydroxyphenylacetaldehyde + NAD+ + H2O <=> 4-Hydroxyphenylacetate + NADH + H+ (R02695, EC 1.2.1.5). Catalysed by aldehyde dehydrogenase (NAD(P)+): Aldh3a1, Aldh3b1, Aldh3b2.
3-Fumarylpyruvate => Pyruvate + Fumarate. 3-Fumarylpyruvate + H2O <=> Fumarate + Pyruvate (R01085, EC 3.7.1.5). Catalysed by acylpyruvate hydrolase: Fahd1 (101726287).
Gentisate aldehyde => 2,5-Dihydroxybenzoate. 2,5-Dihydroxybenzoate + Hydrogen peroxide <=> Gentisate aldehyde + Oxygen + H2O (R02657, EC 1.2.3.1). Catalysed by aldehyde oxidase: LOC101710340 (101710340), Aox4 (101722324), Aox1 (101722898).
4-Hydroxyphenylacetaldehyde <=> 4-Hydroxyphenylacetate. 4-Hydroxyphenylacetaldehyde + NADP+ + H2O <=> 4-Hydroxyphenylacetate + NADPH + H+ (R02697, EC 1.2.1.5). Catalysed by aldehyde dehydrogenase (NAD(P)+): Aldh3a1, Aldh3b1, Aldh3b2.
L-Tyrosine => Dopaquinone. 3,4-Dihydroxy-L-phenylalanine + L-Tyrosine + Oxygen <=> Dopaquinone + 3,4-Dihydroxy-L-phenylalanine + H2O (R02078, EC 1.14.18.1). Catalysed by tyrosinase: Tyr.
3-(4-Hydroxyphenyl)pyruvate <=> 2-Hydroxy-3-(4-hydroxyphenyl)propenoate (R03342, EC 5.3.2.1). Catalysed by phenylpyruvate tautomerase: Mif (101725992).
Dopamine => 3,4-Dihydroxyphenylacetaldehyde. Dopamine + H2O + Oxygen <=> 3,4-Dihydroxyphenylacetaldehyde + Ammonia + Hydrogen peroxide (R04300, EC 1.4.3.21, 1.4.3.4). Catalysed by monoamine oxidase: Maoa, Maob; primary-amine oxidase: Aoc3, 101721663.
Dopamine => 3-Methoxytyramine. S-Adenosyl-L-methionine + Dopamine <=> S-Adenosyl-L-homocysteine + 3-Methoxytyramine (R04301, EC 2.1.1.6). Catalysed by catechol O-methyltransferase: Comt, Tomt.
3-Methoxytyramine => 3-Methoxy-4-hydroxyphenylacetaldehyde. 3-Methoxytyramine + H2O + Oxygen <=> 3-Methoxy-4-hydroxyphenylacetaldehyde + Hydrogen peroxide + Ammonia (R04890, EC 1.4.3.4). Catalysed by monoamine oxidase: Maoa, Maob.
3-Methoxy-4-hydroxyphenylacetaldehyde => Homovanillate. 3-Methoxy-4-hydroxyphenylacetaldehyde + NAD+ + H2O <=> Homovanillate + NADH + H+ (R04888, EC 1.2.1.5). Catalysed by aldehyde dehydrogenase (NAD(P)+): Aldh3a1, Aldh3b1, Aldh3b2.
3-Methoxy-4-hydroxyphenylacetaldehyde => Homovanillate. 3-Methoxy-4-hydroxyphenylacetaldehyde + NADP+ + H2O <=> Homovanillate + NADPH + H+ (R04889, EC 1.2.1.5). Catalysed by aldehyde dehydrogenase (NAD(P)+): Aldh3a1, Aldh3b1, Aldh3b2.
L-Noradrenaline => 3,4-Dihydroxymandelaldehyde. L-Noradrenaline + H2O + Oxygen <=> 3,4-Dihydroxymandelaldehyde + Ammonia + Hydrogen peroxide (R02532, EC 1.4.3.4). Catalysed by monoamine oxidase: Maoa, Maob.
3,4-Dihydroxymandelaldehyde <=> 3,4-Dihydroxymandelate. 3,4-Dihydroxymandelaldehyde + NAD+ + H2O <=> 3,4-Dihydroxymandelate + NADH + H+ (R04882, EC 1.2.1.5). Catalysed by aldehyde dehydrogenase (NAD(P)+): Aldh3a1, Aldh3b1, Aldh3b2.
3,4-Dihydroxymandelate <=> 3-Methoxy-4-hydroxymandelate. S-Adenosyl-L-methionine + 3,4-Dihydroxymandelate <=> S-Adenosyl-L-homocysteine + 3-Methoxy-4-hydroxymandelate (R04887, EC 2.1.1.6). Catalysed by catechol O-methyltransferase: Comt, Tomt.
3,4-Dihydroxymandelaldehyde <=> 3,4-Dihydroxymandelate. 3,4-Dihydroxymandelaldehyde + NADP+ + H2O <=> 3,4-Dihydroxymandelate + NADPH + H+ (R04883, EC 1.2.1.5). Catalysed by aldehyde dehydrogenase (NAD(P)+): Aldh3a1, Aldh3b1, Aldh3b2.
L-Noradrenaline => L-Normetanephrine. S-Adenosyl-L-methionine + L-Noradrenaline <=> S-Adenosyl-L-homocysteine + L-Normetanephrine (R02534, EC 2.1.1.6). Catalysed by catechol O-methyltransferase: Comt, Tomt.
L-Normetanephrine => 3-Methoxy-4-hydroxyphenylglycolaldehyde. L-Normetanephrine + H2O + Oxygen <=> 3-Methoxy-4-hydroxyphenylglycolaldehyde + Ammonia + Hydrogen peroxide (R04893, EC 1.4.3.4). Catalysed by monoamine oxidase: Maoa, Maob.
3-Methoxy-4-hydroxyphenylglycolaldehyde => 3-Methoxy-4-hydroxymandelate. 3-Methoxy-4-hydroxyphenylglycolaldehyde + NAD+ + H2O <=> 3-Methoxy-4-hydroxymandelate + NADH + H+ (R04891, EC 1.2.1.5). Catalysed by aldehyde dehydrogenase (NAD(P)+): Aldh3a1, Aldh3b1, Aldh3b2.
3-Methoxy-4-hydroxyphenylglycolaldehyde => 3-Methoxy-4-hydroxymandelate. 3-Methoxy-4-hydroxyphenylglycolaldehyde + NADP+ + H2O <=> 3-Methoxy-4-hydroxymandelate + NADPH + H+ (R04892, EC 1.2.1.5). Catalysed by aldehyde dehydrogenase (NAD(P)+): Aldh3a1, Aldh3b1, Aldh3b2.
L-Adrenaline => 3,4-Dihydroxymandelaldehyde. L-Adrenaline + H2O + Oxygen <=> 3,4-Dihydroxymandelaldehyde + Methylamine + Hydrogen peroxide (R02919, EC 1.4.3.4). Catalysed by monoamine oxidase: Maoa, Maob.
L-Adrenaline => L-Metanephrine. S-Adenosyl-L-methionine + L-Adrenaline <=> S-Adenosyl-L-homocysteine + L-Metanephrine (R02920, EC 2.1.1.6). Catalysed by catechol O-methyltransferase: Comt, Tomt.
L-Metanephrine => 3-Methoxy-4-hydroxyphenylglycolaldehyde. L-Metanephrine + H2O + Oxygen <=> 3-Methoxy-4-hydroxyphenylglycolaldehyde + Hydrogen peroxide + Methylamine (R04894, EC 1.4.3.4). Catalysed by monoamine oxidase: Maoa, Maob.
3,4-Dihydroxyphenylethyleneglycol <=> 3,4-Dihydroxymandelaldehyde. 3,4-Dihydroxyphenylethyleneglycol + NAD+ <=> 3,4-Dihydroxymandelaldehyde + NADH + H+ (R04880, EC 1.1.1.1). Catalysed by S-(hydroxymethyl)glutathione dehydrogenase / alcohol dehydrogenase: Adh5 (101717353), 101707720.
3,4-Dihydroxyphenylethyleneglycol => 3-Methoxy-4-hydroxyphenylethyleneglycol. S-Adenosyl-L-methionine + 3,4-Dihydroxyphenylethyleneglycol <=> S-Adenosyl-L-homocysteine + 3-Methoxy-4-hydroxyphenylethyleneglycol (R04881, EC 2.1.1.6). Catalysed by catechol O-methyltransferase: Comt, Tomt.

[Compounds on the reference map, across all species]
Pyruvate; Succinate; L-Tyrosine; Fumarate; Phenol; Acetoacetate; Succinate semialdehyde; 3,4-Dihydroxy-L-phenylalanine; Tyramine; Hydroquinone; Homogentisate; L-Noradrenaline; 2,5-Dihydroxybenzoate; 4-Hydroxyphenylacetate; L-Adrenaline; 4-Coumarate; Dopaquinone; 4-Maleylacetoacetate; 3,5-Diiodo-L-tyrosine; 4-Fumarylacetoacetate; 3,4-Dihydroxyphenylacetate; 3-(4-Hydroxyphenyl)pyruvate; Maleic acid; L-Dopachrome; Thyroxine; Rosmarinate; Maleylpyruvate; N-Methyltyramine; Triiodothyronine; 3-Fumarylpyruvate; 3-Iodo-L-tyrosine; 2-Oxohept-3-enedioate; 4-Chlorophenylacetate; Dopamine; 4-Hydroxyphenylacetaldehyde; (R)-3-(4-Hydroxyphenyl)lactate; 3,4-Dihydroxyphenylacetaldehyde; 3-(3,4-Dihydroxyphenyl)pyruvate; 5-Carboxy-2-oxohept-3-enedioate; 5,6-Dihydroxyindole-2-carboxylate; 5-Carboxymethyl-2-hydroxymuconate; 3-Amino-3-(4-hydroxyphenyl)propanoate; 2-Hydroxy-5-carboxymethylmuconate semialdehyde; 4-(L-Alanin-3-yl)-2-hydroxy-cis,cis-muconate 6-semialdehyde; 5-(L-Alanin-3-yl)-2-hydroxy-cis,cis-muconate 6-semialdehyde; 4-Hydroxyphenylacetyl-CoA; 2-Hydroxy-3-(4-hydroxyphenyl)propenoate; 3,4-Dihydroxyphenylethyleneglycol; 3,4-Dihydroxymandelaldehyde; 5,6-Dihydroxyindole; Indole-5,6-quinone; 3,4-Dihydroxymandelate; 3-Methoxy-4-hydroxyphenylacetaldehyde; Homovanillate; 3-Methoxy-4-hydroxyphenylglycolaldehyde; 3-Methoxy-4-hydroxymandelate; Gentisate aldehyde; 3-Methoxytyramine; L-Metanephrine; L-Normetanephrine; 3-Hydroxyphenylacetate; 3-Methoxy-4-hydroxyphenylethyleneglycol; 4-Hydroxyphenylacetylglutamic acid; p-Hydroxyphenylacetylglycine; 2-Hydroxyhepta-2,4-dienedioate; 2-Carboxy-2,3-dihydro-5,6-dihydroxyindole; 4-Hydroxyphenylethanol; Salidroside; Stizolobate; Stizolobinate; Hordenine; 2,4-Dihydroxyhept-2-enedioate; 3,4-Dihydroxyphenylpropanoate; Cysteinyldopa; Phaeomelanin; Eumelanin; 5,6-Indolequinone-2-carboxylic acid; (R)-3-(3,4-Dihydroxyphenyl)lactate

[Modules complete in this genome]
Thyroid hormone biosynthesis, tyrosine => triiodothyronine/thyroxine (M00043)
Catecholamine biosynthesis, tyrosine => dopamine => noradrenaline => adrenaline (M00042)
Tyrosine degradation, tyrosine => homogentisate (M00044)

[Related pathways]
Citrate cycle (TCA cycle); Phenylalanine metabolism; Phenylalanine, tyrosine and tryptophan biosynthesis; Pyruvate metabolism; Butanoate metabolism
